Organism: Bauldia litoralis. Proteins placed by automatic annotation (unreviewed entries).

Member: mannonate dehydratase (EC 4.2.1.8). Genes: uxuA (SAMN02982931_00612, A0A1G6AHA4)
  D-mannonate = 2-dehydro-3-deoxy-D-gluconate + H2O [RHEA:20097]

Pathway: pentose and glucuronate interconversion (carbohydrate metabolism) in Bauldia litoralis.
